AGORA2 Eggerthella lenta 28B: Glycine, serine, alanine, and threonine metabolism
Organism: Eggerthella lenta 28B
14 reactions and 38 genes.

1. O3-Acetyl-L-serine acetate-lyase (adding 3,4-dihydroxypyridin-1-yl)
   3,4-Dihydroxypyridine + O-Acetyl-L-serine <=> 3-(3,4-Dihydroxypyridin-1-yl)-L-alanine + Acetate + 2 proton  (cytosol)
   Genes: Eggerthella_lenta_28B.CDS.2681_CDS or Eggerthella_lenta_28B.CDS.2681 or Eggerthella_lenta_28B.CDS.27 or Eggerthella_lenta_28B.CDS.27_CDS

2. aspartate kinase, irreversible
   L-aspartate + ATP => 4-Phospho-L-aspartate + ADP  (cytosol)
   Genes: (Eggerthella_lenta_28B.CDS.1008_CDS or Eggerthella_lenta_28B.CDS.1008) or (Eggerthella_lenta_28B.CDS.722 or Eggerthella_lenta_28B.CDS.722_CDS)

3. aspartate-semialdehyde dehydrogenase, EC 1.2.1.11
   L-Aspartate 4-semialdehyde + Nicotinamide adenine dinucleotide phosphate + hydrogenphosphate <=> 4-Phospho-L-aspartate + proton + Nicotinamide adenine dinucleotide phosphate - reduced  (cytosol)
   Genes: (Eggerthella_lenta_28B.CDS.1006_CDS or Eggerthella_lenta_28B.CDS.1006) or (Eggerthella_lenta_28B.CDS.1006 or Eggerthella_lenta_28B.CDS.1006_CDS)

4. choline dehydrogenase, EC 1.1.1.-, 1.1.1.1
   Choline + Nicotinamide adenine dinucleotide => betaine aldehyde + proton + Nicotinamide adenine dinucleotide - reduced  (cytosol)
   Genes: (Eggerthella_lenta_28B.CDS.2564_CDS or Eggerthella_lenta_28B.CDS.2564) or (Eggerthella_lenta_28B.CDS.829 or Eggerthella_lenta_28B.CDS.829_CDS)

5. glycine cleavage complex, EC 2.1.2.10
   S-Aminomethyldihydrolipoylprotein + 5,6,7,8-Tetrahydrofolate => Dihydrolipolprotein + 5,10-Methylenetetrahydrofolate + Ammonium  (cytosol)
   Genes: Eggerthella_lenta_28B.CDS.127 or Eggerthella_lenta_28B.CDS.127_CDS

6. Glycine Hydroxymethyltransferase, Reversible, EC 2.1.2.1
   L-serine + 5,6,7,8-Tetrahydrofolate <=> Glycine + Water + 5,10-Methylenetetrahydrofolate  (cytosol)
   Genes: Eggerthella_lenta_28B.CDS.686 or Eggerthella_lenta_28B.CDS.686_CDS

7. Threonine Aldolase, EC 4.1.2.5
   L-threonine <=> Acetaldehyde + Glycine  (cytosol)
   Genes: Eggerthella_lenta_28B.CDS.1816 or Eggerthella_lenta_28B.CDS.1816_CDS

8. homoserine dehydrogenase (NADH), EC 1.1.1.3
   L-homoserine + Nicotinamide adenine dinucleotide <=> L-Aspartate 4-semialdehyde + proton + Nicotinamide adenine dinucleotide - reduced  (cytosol)
   Genes: (Eggerthella_lenta_28B.CDS.2220_CDS or Eggerthella_lenta_28B.CDS.2220) or (Eggerthella_lenta_28B.CDS.2220_CDS or Eggerthella_lenta_28B.CDS.2220)

9. homoserine dehydrogenase (NADPH), EC 1.1.1.3
   L-homoserine + Nicotinamide adenine dinucleotide phosphate <=> L-Aspartate 4-semialdehyde + proton + Nicotinamide adenine dinucleotide phosphate - reduced  (cytosol)
   Genes: (Eggerthella_lenta_28B.CDS.2220 or Eggerthella_lenta_28B.CDS.2220_CDS) or (Eggerthella_lenta_28B.CDS.2220_CDS or Eggerthella_lenta_28B.CDS.2220)

10. homoserine kinase, EC 2.7.1.39
   ATP + L-homoserine => ADP + proton + O-phosphonato-L-homoserine(2-)  (cytosol)
   Genes: Eggerthella_lenta_28B.CDS.376 or Eggerthella_lenta_28B.CDS.376_CDS

11. Threonine Synthase, EC 4.2.3.1
   Water + O-phosphonato-L-homoserine(2-) => hydrogenphosphate + L-threonine  (cytosol)
   Genes: Eggerthella_lenta_28B.CDS.2789 or Eggerthella_lenta_28B.CDS.2789_CDS

12. 3-Phospho-D-glycerateNAD+ 2-oxidoreductase, EC 1.1.1.95
   3-Phospho-D-glycerate + Nicotinamide adenine dinucleotide <=> 3-phosphonatooxypyruvate(3-) + proton + Nicotinamide adenine dinucleotide - reduced  (cytosol)
   Genes: Eggerthella_lenta_28B.CDS.634_CDS or Eggerthella_lenta_28B.CDS.634 or Eggerthella_lenta_28B.CDS.1972_CDS or Eggerthella_lenta_28B.CDS.2475_CDS or Eggerthella_lenta_28B.CDS.1972 or Eggerthella_lenta_28B.CDS.1012_CDS or Eggerthella_lenta_28B.CDS.2475 or Eggerthella_lenta_28B.CDS.1012

13. Phosphoserine Transaminase, EC 2.6.1.52
   3-phosphonatooxypyruvate(3-) + L-glutamate => 2-Oxoglutarate + O-Phospho-L-serine  (cytosol)
   Genes: Eggerthella_lenta_28B.CDS.512_CDS or Eggerthella_lenta_28B.CDS.512

14. Phosphoserine Phosphatase (L-Serine), EC 3.1.3.3
   Water + O-Phospho-L-serine => hydrogenphosphate + L-serine  (cytosol)
   Genes: Eggerthella_lenta_28B.CDS.2326 or Eggerthella_lenta_28B.CDS.376_CDS or Eggerthella_lenta_28B.CDS.2326_CDS or Eggerthella_lenta_28B.CDS.376

Genes: Eggerthella_lenta_28B.CDS.2681_CDS, Eggerthella_lenta_28B.CDS.2681, Eggerthella_lenta_28B.CDS.27, Eggerthella_lenta_28B.CDS.27_CDS, Eggerthella_lenta_28B.CDS.1006_CDS, Eggerthella_lenta_28B.CDS.1006, Eggerthella_lenta_28B.CDS.1008_CDS, Eggerthella_lenta_28B.CDS.1008, Eggerthella_lenta_28B.CDS.722, Eggerthella_lenta_28B.CDS.722_CDS, Eggerthella_lenta_28B.CDS.2564_CDS, Eggerthella_lenta_28B.CDS.2564, Eggerthella_lenta_28B.CDS.829, Eggerthella_lenta_28B.CDS.829_CDS, Eggerthella_lenta_28B.CDS.127, Eggerthella_lenta_28B.CDS.127_CDS, Eggerthella_lenta_28B.CDS.686, Eggerthella_lenta_28B.CDS.686_CDS, Eggerthella_lenta_28B.CDS.2220_CDS, Eggerthella_lenta_28B.CDS.2220, Eggerthella_lenta_28B.CDS.376, Eggerthella_lenta_28B.CDS.376_CDS, Eggerthella_lenta_28B.CDS.634_CDS, Eggerthella_lenta_28B.CDS.634, Eggerthella_lenta_28B.CDS.1972_CDS, Eggerthella_lenta_28B.CDS.2475_CDS, Eggerthella_lenta_28B.CDS.1972, Eggerthella_lenta_28B.CDS.1012_CDS, Eggerthella_lenta_28B.CDS.2475, Eggerthella_lenta_28B.CDS.1012, Eggerthella_lenta_28B.CDS.512_CDS, Eggerthella_lenta_28B.CDS.512, Eggerthella_lenta_28B.CDS.2326, Eggerthella_lenta_28B.CDS.2326_CDS, Eggerthella_lenta_28B.CDS.1816, Eggerthella_lenta_28B.CDS.1816_CDS, Eggerthella_lenta_28B.CDS.2789, Eggerthella_lenta_28B.CDS.2789_CDS